Bostr.10273s0474 targets
Boechera stricta, PlantRegMap

Method: promoter motif matches that lie in conserved elements or pass the FunTFBS conservation filter

Targets with a functional binding site (FunTFBS) (65):
Bostr.20903s0110, Bostr.23794s0403, Bostr.0568s0130, Bostr.13129s0073, Bostr.7867s0669, Bostr.11793s0021, Bostr.0568s0075, Bostr.1460s0013, Bostr.24399s0031, Bostr.10273s0234, Bostr.23794s0653, Bostr.23794s0270, Bostr.23794s0156, Bostr.2128s0154, Bostr.30275s0236, Bostr.3148s0234, Bostr.14547s0016, Bostr.2902s0033, Bostr.7903s0167, Bostr.25993s0309, Bostr.26833s0766, Bostr.13129s0234, Bostr.12659s0086, Bostr.15697s0455, Bostr.7867s0805,
Bostr.23794s0269, Bostr.0556s0297, Bostr.7867s0226, Bostr.7128s0332, Bostr.25542s0091, Bostr.15654s0021, Bostr.23794s0326, Bostr.12659s0087, Bostr.15697s0454, Bostr.30275s0101, Bostr.19424s0556, Bostr.2618s0054, Bostr.4824s0054, Bostr.20129s0464, Bostr.2902s0376, Bostr.11711s0002, Bostr.25219s0303, Bostr.16335s0039, Bostr.3288s0165, Bostr.10273s0120, Bostr.10273s0057, Bostr.28794s0008, Bostr.7867s0704, Bostr.7128s0333, Bostr.15654s0022,
Bostr.19424s0884, Bostr.19424s0866, Bostr.26833s0767, Bostr.25993s0519, Bostr.0124s0040, Bostr.25993s0310, Bostr.10273s0358, Bostr.4824s0055, Bostr.2983s0103, Bostr.20505s0142, Bostr.20129s0289, Bostr.19046s0010, Bostr.1460s0216, Bostr.7128s0552, Bostr.15697s0349

Targets with a motif in a conserved element (214):
Bostr.13158s0008 Bostr.12659s0264 Bostr.2128s0142 Bostr.2618s0020 Bostr.15654s0037 Bostr.2902s0299 Bostr.7867s0859 Bostr.2902s0350 Bostr.29827s0026 Bostr.10273s0435 Bostr.6864s0260 Bostr.10273s0436 Bostr.19046s0044 Bostr.20903s0186 Bostr.22252s0037 Bostr.7128s0146 Bostr.0568s0070 Bostr.0568s0166 Bostr.20129s0178 Bostr.18473s0267 Bostr.0568s0020 Bostr.0568s0019 Bostr.13671s0158 Bostr.28625s0314 Bostr.20129s0401
Bostr.7867s0335 Bostr.18351s0284 Bostr.22252s0350 Bostr.12659s0207 Bostr.20903s0104 Bostr.3288s0089 Bostr.28625s0090 Bostr.12659s0092 Bostr.7903s0015 Bostr.25993s0181 Bostr.15697s0262 Bostr.25463s0327 Bostr.25219s0414 Bostr.13129s0154 Bostr.29223s0080 Bostr.3288s0186 Bostr.23794s0134 Bostr.23794s0013 Bostr.6864s0023 Bostr.12659s0226 Bostr.25219s0209 Bostr.0568s0191 Bostr.26833s0435 Bostr.19424s1109 Bostr.20505s0056
Bostr.10273s0468 Bostr.26833s0408 Bostr.30275s0152 Bostr.27991s0218 Bostr.0568s0112 Bostr.0568s0266 Bostr.25463s0321 Bostr.10273s0012 Bostr.7128s0535 Bostr.26833s0180 Bostr.0568s0142 Bostr.19424s0534 Bostr.13129s0500 Bostr.0124s0084 Bostr.25542s0018 Bostr.26527s0386 Bostr.25463s0262 Bostr.12302s0121 Bostr.20129s0060 Bostr.25993s0461 Bostr.7128s0145 Bostr.20129s0018 Bostr.13158s0341 Bostr.20968s0003 Bostr.19046s0043
Bostr.12659s0422 Bostr.28625s0091 Bostr.6251s0169 Bostr.13158s0258 Bostr.24513s0172 Bostr.10273s0131 Bostr.7867s0823 Bostr.27991s0102 Bostr.15774s0331 Bostr.13158s0032 Bostr.2902s0018 Bostr.0568s0406 Bostr.3288s0090 Bostr.2902s0348 Bostr.6864s0035 Bostr.3053s0019 Bostr.12645s0005 Bostr.24399s0005 Bostr.7867s1578 Bostr.27991s0217 Bostr.20129s0538 Bostr.6192s0013 Bostr.3148s0037 Bostr.6864s0174 Bostr.14547s0013
Bostr.28625s0113 Bostr.26833s0563 Bostr.8819s0062 Bostr.14547s0012 Bostr.0597s0154 Bostr.6251s0022 Bostr.26833s0409 Bostr.7128s0530 Bostr.28243s0004 Bostr.2902s0059 Bostr.19424s0912 Bostr.6251s0076 Bostr.18473s0097 Bostr.0556s0248 Bostr.2128s0073 Bostr.19424s0832 Bostr.5022s0065 Bostr.0568s0325 Bostr.0568s0443 Bostr.0568s0407 Bostr.3640s0096 Bostr.8819s0094 Bostr.2983s0033 Bostr.30275s0085 Bostr.19424s0720
Bostr.26527s0458 Bostr.30275s0449 Bostr.13129s0268 Bostr.1460s0072 Bostr.7867s0333 Bostr.25219s0275 Bostr.20903s0063 Bostr.0697s0010 Bostr.10273s0368 Bostr.25463s0326 Bostr.20910s0015 Bostr.20903s0038 Bostr.15774s0148 Bostr.1460s0126 Bostr.26833s0373 Bostr.19424s0288 Bostr.7867s1575 Bostr.7867s0967 Bostr.20129s0106 Bostr.13129s0302 Bostr.2128s0126 Bostr.15697s0305 Bostr.2983s0020 Bostr.7128s0660 Bostr.6864s0214
Bostr.25219s0210 Bostr.14547s0011 Bostr.6251s0125 Bostr.3359s0083 Bostr.13129s0151 Bostr.25849s0016 Bostr.24340s0013 Bostr.29223s0079 Bostr.25542s0092 Bostr.19427s0061 Bostr.20129s0177 Bostr.27991s0040 Bostr.28625s0245 Bostr.3359s0070 Bostr.13129s0400 Bostr.25219s0410 Bostr.3288s0095 Bostr.0568s0136 Bostr.26833s0198 Bostr.2902s0357 Bostr.7128s0340 Bostr.26833s0560 Bostr.23794s0397 Bostr.10273s0246 Bostr.19424s1118
Bostr.0124s0185 Bostr.0697s0129 Bostr.6251s0126 Bostr.26833s0674 Bostr.0556s0715 Bostr.15697s0013 Bostr.29827s0235 Bostr.25463s0108 Bostr.1460s0176 Bostr.7128s0231 Bostr.22252s0206 Bostr.21132s0015 Bostr.28243s0005 Bostr.22252s0074 Bostr.26959s0136 Bostr.20129s0161 Bostr.2570s0344 Bostr.1460s0073 Bostr.23794s0621 Bostr.26527s0459 Bostr.23794s0180 Bostr.3877s0049 Bostr.6864s0060 Bostr.7867s1298 Bostr.12659s0042
Bostr.15774s0071 Bostr.13404s0054 Bostr.20505s0098 Bostr.3148s0211 Bostr.20129s0201 Bostr.23794s0641 Bostr.7128s0233 Bostr.7867s0460 Bostr.15774s0038 Bostr.6864s0079 Bostr.0697s0061 Bostr.3288s0115 Bostr.2902s0074 Bostr.26527s0392
